Tetrahydrofolylpolyglutamate biosynthesis in Astatotilapia calliptera

Class: Cofactor biosynthesis. Proteins placed by automatic annotation (unreviewed entries).

Member: tetrahydrofolate synthase (EC 6.3.2.17). Genes: FPGS (A0A3P8NSV6)
  (6S)-5,6,7,8-tetrahydrofolyl-(gamma-L-Glu)(n) + L-glutamate + ATP = (6S)-5,6,7,8-tetrahydrofolyl-(gamma-L-Glu)(n+1) + ADP + phosphate + H(+) [RHEA:10580]
